DNA replication - Sutcliffiella horikoshii
KEGG pathway bhk03030
Organism: Sutcliffiella horikoshii (Prokaryotes > Bacteria > Bacilli > Sutcliffiella)
Derived from the reference map by orthology, which does not show that the pathway is active here.
Class: Genetic Information Processing > Replication and repair

[Genes]
B4U37_20205: DNA polymerase III subunit epsilon [K02342; EC 2.7.7.7]
B4U37_16770: DNA polymerase III subunit alpha [K02337; EC 2.7.7.7]
polC (B4U37_10140): PolC-type DNA polymerase III [K03763; EC 2.7.7.7]
B4U37_00135: DNA polymerase III subunit gamma/tau [K02343; EC 2.7.7.7]
B4U37_00200: DNA polymerase III subunit delta' [K02341; EC 2.7.7.7]
B4U37_15405: DNA polymerase III subunit delta [K02340; EC 2.7.7.7]
B4U37_00010: DNA polymerase III subunit beta [K02338; EC 2.7.7.7]
B4U37_21490: replicative DNA helicase [K02314; EC 5.6.2.3]
B4U37_15215: DNA primase [K02316; EC 2.7.7.101]
B4U37_21515: single-stranded DNA-binding protein [K03111]
B4U37_03485: ribonuclease H [K03469; EC 3.1.26.4]
B4U37_12395: hypothetical protein [K03469; EC 3.1.26.4]
rnhA (B4U37_12400): ribonuclease HI [K03469; EC 3.1.26.4]
B4U37_09875: ribonuclease HII [K03470; EC 3.1.26.4]
B4U37_16385: ribonuclease HIII [K03471; EC 3.1.26.4]
B4U37_16575: DNA polymerase I [K02335; EC 2.7.7.7]
ligA (B4U37_02380): DNA ligase (NAD(+)) LigA [K01972; EC 6.5.1.2]
